One subsystem of EMBL GEMs Tateyamaria omphalii DOK1 4, a genome-scale metabolic model of Tateyamaria omphalii DOK1 4: 18 reactions and 7 genes.
The model file names no subsystems; reactions are grouped by the subsystem or pathway that their identifiers have in BiGG, VMH, KEGG or MetaCyc, so a group may be only a fragment of its pathway.

- 2-Dehydro-D-gluconate [extracellular space] ⇌ 2-Dehydro-D-gluconate [periplasm]. Ketogluconate transport via diffusion  extracellular to periplasm, no gene assigned.
- 3-Methylbutanoic acid [extracellular space] ⇌ 3-Methylbutanoic acid [periplasm]. 3-methylbutanoic acid transport via diffusion (extracellular to periplasm), encoded by WP_076626718.1 or WP_076630286.1.
- 3-Oxoadipate [extracellular space] ⇌ 3-Oxoadipate [periplasm]. 3OXOADPt LPAREN ex RPAREN, no gene assigned.
- 4-Hydroxybenzoate [extracellular space] ⇌ 4-Hydroxybenzoate [periplasm]. 4-Hydroxybenzoate transport (extracellular), encoded by WP_076626718.1 or WP_076630286.1.
- Adenosine [extracellular space] ⇌ Adenosine [periplasm]. Adenosine transport via diffusion (extracellular to periplasm), no gene assigned.
- Fe-enterobactin [extracellular space] + H+ [periplasm] → H+ [cytosol] + Fe-enterobactin [periplasm]. Fe-enterobactin transport via ton system (extracellular), no gene assigned.
- Guanine [extracellular space] ⇌ Guanine [periplasm]. Guanine transport via diffusion (extracellular to periplasm), encoded by WP_076626718.1 or WP_076630286.1.
- Bicarbonate [extracellular space] ⇌ Bicarbonate [periplasm]. Bicarbonate transport via diffusion (extracellular to periplasm), no gene assigned.
- 4-Hydroxyphenylacetate [extracellular space] ⇌ 4-Hydroxyphenylacetate [periplasm]. 4-hydroxyphenylacetate transport via diffusion (extracellular to periplasm), encoded by WP_076626623.1.
- KDO(2)-lipid IV(A) [periplasm] → KDO(2)-lipid IV(A) [extracellular space]. KDO(2)-lipid IV A transport via vector (periplasm to extracellular), no gene assigned.
- Oxalate [extracellular space] ⇌ Oxalate [periplasm]. Oxalate:Formate antiporter (extracellular to periplasm), encoded by WP_076626718.1 or WP_076630286.1.
- H+ [periplasm] + Salmochelin-S4-Fe-III [extracellular space] → H+ [cytosol] + Salmochelin-S4-Fe-III [periplasm]. Salmochelin S4 Fe III transport via ton system extracellular, no gene assigned.
- Toluene [extracellular space] ⇌ Toluene [periplasm]. Toluene  outer membrane porin transport, encoded by WP_076626718.1 or WP_076630286.1.
- Uridine [extracellular space] ⇌ Uridine [periplasm]. Uridine transport via diffusion (extracellular to periplasm), no gene assigned.
- Novobiocin [extracellular space] ⇌ Novobiocin [periplasm]. Novobiocin transport via diffusion (extracellular to periplasm), spontaneous (no gene).
- H+ [periplasm] + Novobiocin [periplasm] → H+ [cytosol] + Novobiocin [extracellular space]. Novobiocin transport via TolC system, encoded by (WP_076626229.1 and WP_076626231.1 and WP_076627883.1) or (WP_076626229.1 and WP_076627883.1 and WP_076629896.1).
- Rifampin [extracellular space] ⇌ Rifampin [periplasm]. Rifampin transport via diffusion (extracellular to periplasm), spontaneous (no gene).
- H+ [periplasm] + Rifampin [periplasm] → H+ [cytosol] + Rifampin [extracellular space]. Rifampin transport via TolC system, encoded by (WP_076626229.1 and WP_076626231.1 and WP_076627883.1) or (WP_076626229.1 and WP_076627883.1 and WP_076629896.1).

Subsystem: Transport, Outer Membrane